L-histidine degradation into L-glutamate in Phytophthora kernoviae

Class: Amino-acid degradation. Proteins placed by automatic annotation (unreviewed entries).

Sub-pathway: N-formimidoyl-L-glutamate from L-histidine
Step 2 of 3: urocanate hydratase (EC 4.2.1.49). Genes: BBO99_00005163 (A0A3R7JTR0)
  4-imidazolone-5-propanoate = trans-urocanate + H2O [RHEA:13101]
Step 3 of 3: imidazolonepropionase (EC 3.5.2.7). Genes: BBO99_00008520 (A0A3R7IIK0)
  4-imidazolone-5-propanoate + H2O = N-formimidoyl-L-glutamate [RHEA:23660]
